Pyridoxine 5'-phosphate biosynthesis in Corvus brachyrhynchos

Class: Cofactor biosynthesis. Proteins placed by automatic annotation (unreviewed entries).

Sub-pathway: pyridoxine 5'-phosphate from D-erythrose 4-phosphate
Step 3 of 5: phosphoserine transaminase (EC 2.6.1.52). Genes: N302_08916 (A0A091EU44)
  O-phospho-L-serine + 2-oxoglutarate = 3-phosphooxypyruvate + L-glutamate [RHEA:14329]
